Prion disease pathway
Bos taurus pathway, WikiPathways WP3995
This pathway was inferred from Homo sapiens pathway WP3995.gpml (WP3995_r140058) with a 92.0% conversion rate.
Classified as: disease pathway; prion disease; prion disease pathway

Prion diseases are rare, genetic, transmissible and sporadic diseases, which are caused by mutations in the PRNP gene. This gene is located on chromosome 20p13 and is composed of two exons. Mutations in the PRNP gene cause conformational changes in the prion protein (PRNP). The normal PRNP (protein) changes into the pathologic PRNP. A molecular pathway can give a better understanding in prion diseases.


This pathway is a prion disease pathway, that describes what happens when there is a mutation in the PRNP gene. The left part of the pathway represents the pathway retrieved from literature and the right part of the pathway represents data found using databases. The left part shos the interaction of pathological prion protein with an unknown receptor protein, this interaction activates a signalling pathway. The endoplasmic reticulum releases calcium and ER stress is induced. Activation of Caspase 12 by ER-stress is followed by cleavage and activation of the executioner Caspase-3, causing neuronal apoptosis. According to the databases, NCAM-1 can initiate two mechanisms: the activation of FGFR and formation of intracellular signalling complexes. NCAM-1 interacts with Fyn and FAK, resulting in phosphorylation of these two tyrosine kinases. Phosphorylation of Fyn and FAK results in activation of MAPK, ERK1 and 2, cAMP response element binding protein (CREB) and transcription factors ELK and NFkB. CREB activates transcription of genes which are important for axonal growth, survival, and synaptic plasticity in neurons.

Proteins on this pathway have targeted assays available via the CPTAC Assay Portal.

How the pathway is wired (the order is not curated; it follows the arrows of the diagram):
1. Regulators of PRNP (RFX5, TBP, BCL11A, STAT3, RAD21, CTCF, PAX5, POU2F2, MEF2C, NFKB1, BATF, SPI1, EP300, EBF1, IRF4, SMC3, RXRA, CHD2) leads to PRNP
2. PRNP binds NCAM1 (inhibited by PRNP)
3. NCAM1 is converted to FYN
4. NCAM1 stimulates FGFR1
5. PRNP is converted to PRNP (catalysed by PRNP)
6. PRNP binds PrP receptor ?
7. PrP receptor ? leads to Ca²⁺ [endoplasmic reticulum]
8. Ca²⁺ [endoplasmic reticulum] leads to PRO CASP12 [endoplasmic reticulum]
9. PRO CASP12 [endoplasmic reticulum] is converted to CASP12
10. CASP12 stimulates CASP3
11. CASP3 stimulates [Apoptosis]
12. (FYN, PTK2) stimulates (ELK1, MAPK3, MAPK1, NFKB1)
13. (FYN, PTK2) binds NCAM1
14. PTK2 stimulates CREB1
15. CREB1 inhibits [Apoptosis]
16. BCL2 inhibits PRO CASP12 [endoplasmic reticulum]
17. Z-DEVD-FMK inhibits CASP3

Also drawn, without a connecting line: PDIA3; HSPA5; HSP90B1

Members (32): RFX5, ELK1, CREB1, FGFR1, TBP, BCL11A, STAT3, MAPK3, HSP90B1, RAD21, NCAM1, PDIA3, CTCF, PAX5, FYN, PRNP, POU2F2, MEF2C, NFKB1, CASP3, BATF, SPI1, EP300, EBF1, BCL2, IRF4, SMC3, RXRA, MAPK1, PTK2, CHD2, HSPA5

Compounds: Z-DEVD-FMK (CHEBI:138013), Ca²⁺ (CHEBI:29108)

Linked pathways: Apoptosis
Diagram labels: Neuron
Literature for components:
- CASP12: PMID 14532116
- PrP receptor ?: PMID 14532116
- PRNP: PMID 14532116
- CASP3: PMID 14532116
- BCL2: PMID 14532116
- Ca²⁺: PMID 14532116
- PRO CASP12: PMID 14532116
References:
- Hetz C et al. (2003) Caspase-12 and endoplasmic reticulum stress mediate neurotoxicity of pathological prion protein. EMBO J. PMID 14532116